MapMan bin: DNA damage response > nonhomologous end-joining (NHEJ) repair > Ku70-Ku80 helicase complex > component KU70
Species: Secale cereale
Database: MapMan bin assignment (PLAZA 5.0)
Identifier: 14.4.1.1
Parent bin: DNA damage response > nonhomologous end-joining (NHEJ) repair > Ku70-Ku80 helicase complex

Genes assigned to this bin (1):
- GWHGASIY024479
